Pyruvate fermentation to lactate in Cervus elaphus hippelaphus

Class: Fermentation. Proteins placed by automatic annotation (unreviewed entries).

Sub-pathway: (S)-lactate from pyruvate
Step 1 of 1: L-lactate dehydrogenase (EC 1.1.1.27). Genes: Celaphus_00010227 (A0A212C9X7), Celaphus_00013540 (A0A212DGH7), Celaphus_00013539 (A0A212DGV4)
  (S)-lactate + NAD(+) = pyruvate + NADH + H(+) [RHEA:23444]
